Protein glycosylation in Aureobasidium namibiae CBS 147.97

Class: Protein modification. Proteins placed by automatic annotation (unreviewed entries).

Member: UDP-N-acetylglucosamine--dolichyl-phosphate N-acetylglucosaminephosphotransferase (EC 2.7.8.15). Genes: M436DRAFT_51283 (A0A074WNS8)
  a di-trans,poly-cis-dolichyl phosphate + UDP-N-acetyl-alpha-D-glucosamine = an N-acetyl-alpha-D-glucosaminyl-diphospho-di-trans,poly-cis-dolichol + UMP [RHEA:13289]
Member: dolichyldiphosphatase (EC 3.6.1.43). Genes: M436DRAFT_40635 (A0A074X124)
  a di-trans,poly-cis-dolichyl diphosphate + H2O = a di-trans,poly-cis-dolichyl phosphate + phosphate + H(+) [RHEA:14385]
Member: dolichyl-phosphate-mannose--protein mannosyltransferase (EC 2.4.1.109). Genes: M436DRAFT_68366 (A0A074W4Z8), M436DRAFT_82618 (A0A074WLN2), M436DRAFT_37469 (A0A074X0I2)
  a di-trans,poly-cis-dolichyl beta-D-mannosyl phosphate + L-seryl-[protein] = 3-O-(alpha-D-mannosyl)-L-seryl-[protein] + a di-trans,poly-cis-dolichyl phosphate + H(+) [RHEA:17377]
  a di-trans,poly-cis-dolichyl beta-D-mannosyl phosphate + L-threonyl-[protein] = 3-O-(alpha-D-mannosyl)-L-threonyl-[protein] + a di-trans,poly-cis-dolichyl phosphate + H(+) [RHEA:53396]
Member: dolichyl-phosphate beta-D-mannosyltransferase (EC 2.4.1.83). Genes: M436DRAFT_84649 (A0A074WC84)
  a di-trans,poly-cis-dolichyl phosphate + GDP-alpha-D-mannose = a di-trans,poly-cis-dolichyl beta-D-mannosyl phosphate + GDP [RHEA:21184]
Member: dolichyl-diphosphooligosaccharide--protein glycotransferase (EC 2.4.99.18). Genes: M436DRAFT_84531 (A0A074WKT0)
  a di-trans,poly-cis-dolichyl diphosphooligosaccharide + L-asparaginyl-[protein] = N(4)-(oligosaccharide-(1->4)-N-acetyl-beta-D-glucosaminyl-(1->4)-N-acetyl-beta-D-glucosaminyl)-L-asparaginyl-[protein] + a di-trans,poly-cis-dolichyl diphosphate + H(+) [RHEA:22980]
Member: GDP-Man:Man2GlcNAc2-PP-dolichol alpha-1,6-mannosyltransferase (EC 2.4.1.257); GDP-Man:Man1GlcNAc2-PP-dolichol alpha-1,3-mannosyltransferase (EC 2.4.1.132). Genes: M436DRAFT_40485 (A0A074WT79)
  an alpha-D-Man-(1->3)-beta-D-Man-(1->4)-beta-D-GlcNAc-(1->4)-alpha-D-GlcNAc-diphospho-di-trans,poly-cis-dolichol + GDP-alpha-D-mannose = an alpha-D-Man-(1->3)-[alpha-D-Man-(1->6)]-beta-D-Man-(1->4)-beta-D-GlcNAc-(1->4)-alpha-D-GlcNAc-diphospho-di-trans,poly-cis-dolichol + GDP + H(+) [RHEA:29519]
  a beta-D-Man-(1->4)-beta-D-GlcNAc-(1->4)-alpha-D-GlcNAc-diphospho-di-trans,poly-cis-dolichol + GDP-alpha-D-mannose = an alpha-D-Man-(1->3)-beta-D-Man-(1->4)-beta-D-GlcNAc-(1->4)-alpha-D-GlcNAc-diphospho-di-trans,poly-cis-dolichol + GDP + H(+) [RHEA:29515]
Member: GDP-Man:Man3GlcNAc2-PP-dolichol alpha-1,2-mannosyltransferase (EC 2.4.1.131). Genes: M436DRAFT_81468 (A0A074WLR5)
  an alpha-D-Man-(1->3)-[alpha-D-Man-(1->6)]-beta-D-Man-(1->4)-beta-D-GlcNAc-(1->4)-alpha-D-GlcNAc-diphospho-di-trans,poly-cis-dolichol + 2 GDP-alpha-D-mannose = an alpha-D-Man-(1->2)-alpha-D-Man-(1->2)-alpha-D-Man-(1->3)-[alpha-D-Man-(1->6)]-beta-D-Man-(1->4)-beta-D-GlcNAc-(1->4)-alpha-D-GlcNAc-diphospho-di-trans,poly-cis-dolichol + 2 GDP + 2 H(+) [RHEA:29523]
Member: dolichyl-P-Man:Man5GlcNAc2-PP-dolichol alpha-1,3-mannosyltransferase (EC 2.4.1.258). Genes: M436DRAFT_75594 (A0A074WFE3)
  an alpha-D-Man-(1->2)-alpha-D-Man-(1->2)-alpha-D-Man-(1->3)-[alpha-D-Man-(1->6)]-beta-D-Man-(1->4)-beta-D-GlcNAc-(1->4)-alpha-D-GlcNAc-diphospho-di-trans,poly-cis-dolichol + a di-trans,poly-cis-dolichyl beta-D-mannosyl phosphate = an alpha-D-Man-(1->2)-alpha-D-Man-(1->2)-alpha-D-Man-(1->3)-[alpha-D-Man-(1->3)-alpha-D-Man-(1->6)]-beta-D-Man-(1->4)-beta-D-GlcNAc-(1->4)-alpha-D-GlcNAc-diphospho-di-trans,poly-cis-dolichol + a di-trans,poly-cis-dolichyl phosphate + H(+) [RHEA:29527]
Member: dolichyl-P-Man:Man7GlcNAc2-PP-dolichol alpha-1,6-mannosyltransferase (EC 2.4.1.260). Genes: M436DRAFT_78579 (A0A074WUE5)
  an alpha-D-Man-(1->2)-alpha-D-Man-(1->2)-alpha-D-Man-(1->3)-[alpha-D-Man-(1->2)-alpha-D-Man-(1->3)-alpha-D-Man-(1->6)]-beta-D-Man-(1->4)-beta-D-GlcNAc-(1->4)-alpha-D-GlcNAc-diphospho-di-trans,poly-cis-dolichol + a di-trans,poly-cis-dolichyl beta-D-mannosyl phosphate = an alpha-D-Man-(1->2)-alpha-D-Man-(1->2)-alpha-D-Man-(1->3)-[alpha-D-Man-(1->2)-alpha-D-Man-(1->3)-[alpha-D-Man-(1->6)]-alpha-D-Man-(1->6)]-beta-D-Man-(1->4)-beta-D-GlcNAc-(1->4)-alpha-D-GlcNAc-diphospho-di-trans,poly-cis-dolichol + a di-trans,poly-cis-dolichyl phosphate + H(+) [RHEA:29535]
Member: dolichyl-P-Glc:Glc2Man9GlcNAc2-PP-dolichol alpha-1,2-glucosyltransferase (EC 2.4.1.256). Genes: M436DRAFT_10729 (A0A074WL04)
  an alpha-D-Glc-(1->3)-alpha-D-Glc-(1->3)-alpha-D-Man-(1->2)-alpha-D-Man-(1->2)-alpha-D-Man-(1->3)-[alpha-D-Man-(1->2)-alpha-D-Man-(1->3)-[alpha-D-Man-(1->2)-alpha-D-Man-(1->6)]-alpha-D-Man-(1->6)]-beta-D-Man-(1->4)-beta-D-GlcNAc-(1->4)-alpha-D-GlcNAc-diphospho-di-trans,poly-cis-dolichol + a di-trans,poly-cis-dolichyl beta-D-glucosyl phosphate = a alpha-D-Glc-(1->2)-alpha-D-Glc-(1->3)-alpha-D-Glc-(1->3)-alpha-D-Man-(1->2)-alpha-D-Man-(1->2)-alpha-D-Man-(1->3)-[alpha-D-Man-(1->2)-alpha-D-Man-(1->3)-[alpha-D-Man-(1->2)-alpha-D-Man-(1->6)]-alpha-D-Man-(1->6)]-beta-D-Man-(1->4)-beta-D-GlcNAc-(1->4)-alpha-D-GlcNAc-diphospho-di-trans,poly-cis-dolichol + a di-trans,poly-cis-dolichyl phosphate + H(+) [RHEA:29543]
Member: dolichyl-P-Glc:Glc1Man9GlcNAc2-PP-dolichol alpha-1,3-glucosyltransferase (EC 2.4.1.265). Genes: M436DRAFT_48804 (A0A074WRU5)
  an alpha-D-Glc-(1->3)-alpha-D-Man-(1->2)-alpha-D-Man-(1->2)-alpha-D-Man-(1->3)-[alpha-D-Man-(1->2)-alpha-D-Man-(1->3)-[alpha-D-Man-(1->2)-alpha-D-Man-(1->6)]-alpha-D-Man-(1->6)]-beta-D-Man-(1->4)-beta-D-GlcNAc-(1->4)-alpha-D-GlcNAc-diphospho-di-trans,poly-cis-dolichol + a di-trans,poly-cis-dolichyl beta-D-glucosyl phosphate = an alpha-D-Glc-(1->3)-alpha-D-Glc-(1->3)-alpha-D-Man-(1->2)-alpha-D-Man-(1->2)-alpha-D-Man-(1->3)-[alpha-D-Man-(1->2)-alpha-D-Man-(1->3)-[alpha-D-Man-(1->2)-alpha-D-Man-(1->6)]-alpha-D-Man-(1->6)]-beta-D-Man-(1->4)-beta-D-GlcNAc-(1->4)-alpha-D-GlcNAc-diphospho-di-trans,poly-cis-dolichol + a di-trans,poly-cis-dolichyl phosphate + H(+) [RHEA:31307]
Member: ditrans,polycis-polyprenyl diphosphate synthase [(2E,6E)-farnesyl diphosphate specific] (EC 2.5.1.87). Genes: M436DRAFT_79373 (A0A074WXB6)
  n isopentenyl diphosphate + (2E,6E)-farnesyl diphosphate = a di-trans,poly-cis-polyprenyl diphosphate + n diphosphate [RHEA:53008]
Member: dolichyl-phosphate-mannose--protein mannosyltransferase (EC 2.4.1.109). Genes: M436DRAFT_58234 (A0A074X1T1)
  a di-trans,poly-cis-dolichyl beta-D-mannosyl phosphate + L-threonyl-[protein] = 3-O-(alpha-D-mannosyl)-L-threonyl-[protein] + a di-trans,poly-cis-dolichyl phosphate + H(+) [RHEA:53396]
  a di-trans,poly-cis-dolichyl beta-D-mannosyl phosphate + L-seryl-[protein] = 3-O-(alpha-D-mannosyl)-L-seryl-[protein] + a di-trans,poly-cis-dolichyl phosphate + H(+) [RHEA:17377]
Member: mannosyl-oligosaccharide 1,2-alpha-mannosidase (EC 3.2.1.113). Genes: M436DRAFT_36481 (A0A074WXX4)
  N(4)-(alpha-D-Man-(1->2)-alpha-D-Man-(1->2)-alpha-D-Man-(1->3)-[alpha-D-Man-(1->2)-alpha-D-Man-(1->3)-[alpha-D-Man-(1->2)-alpha-D-Man-(1->6)]-alpha-D-Man-(1->6)]-beta-D-Man-(1->4)-beta-D-GlcNAc-(1->4)-beta-D-GlcNAc)-L-asparaginyl-[protein] (N-glucan mannose isomer 9A1,2,3B1,2,3) + 4 H2O = N(4)-(alpha-D-Man-(1->3)-[alpha-D-Man-(1->3)-[alpha-D-Man-(1->6)]-alpha-D-Man-(1->6)]-beta-D-Man-(1->4)-beta-D-GlcNAc-(1->4)-beta-D-GlcNAc)-L-asparaginyl-[protein] (N-glucan mannose isomer 5A1,2) + 4 beta-D-mannose [RHEA:56008]
  N(4)-(alpha-D-Man-(1->2)-alpha-D-Man-(1->2)-alpha-D-Man-(1->3)-[alpha-D-Man-(1->3)-[alpha-D-Man-(1->2)-alpha-D-Man-(1->6)]-alpha-D-Man-(1->6)]-beta-D-Man-(1->4)-beta-D-GlcNAc-(1->4)-beta-D-GlcNAc)-L-asparaginyl-[protein] (N-glucan mannose isomer 8A1,2,3B1,3) + 3 H2O = N(4)-(alpha-D-Man-(1->3)-[alpha-D-Man-(1->3)-[alpha-D-Man-(1->6)]-alpha-D-Man-(1->6)]-beta-D-Man-(1->4)-beta-D-GlcNAc-(1->4)-beta-D-GlcNAc)-L-asparaginyl-[protein] (N-glucan mannose isomer 5A1,2) + 3 beta-D-mannose [RHEA:56028]
Member: mannosyl-oligosaccharide 1,2-alpha-mannosidase (EC 3.2.1.113). Genes: M436DRAFT_84579 (A0A074WKZ3)
  N(4)-(alpha-D-Man-(1->2)-alpha-D-Man-(1->2)-alpha-D-Man-(1->3)-[alpha-D-Man-(1->3)-[alpha-D-Man-(1->2)-alpha-D-Man-(1->6)]-alpha-D-Man-(1->6)]-beta-D-Man-(1->4)-beta-D-GlcNAc-(1->4)-beta-D-GlcNAc)-L-asparaginyl-[protein] (N-glucan mannose isomer 8A1,2,3B1,3) + 3 H2O = N(4)-(alpha-D-Man-(1->3)-[alpha-D-Man-(1->3)-[alpha-D-Man-(1->6)]-alpha-D-Man-(1->6)]-beta-D-Man-(1->4)-beta-D-GlcNAc-(1->4)-beta-D-GlcNAc)-L-asparaginyl-[protein] (N-glucan mannose isomer 5A1,2) + 3 beta-D-mannose [RHEA:56028]
  N(4)-(alpha-D-Man-(1->2)-alpha-D-Man-(1->2)-alpha-D-Man-(1->3)-[alpha-D-Man-(1->2)-alpha-D-Man-(1->3)-[alpha-D-Man-(1->2)-alpha-D-Man-(1->6)]-alpha-D-Man-(1->6)]-beta-D-Man-(1->4)-beta-D-GlcNAc-(1->4)-beta-D-GlcNAc)-L-asparaginyl-[protein] (N-glucan mannose isomer 9A1,2,3B1,2,3) + 4 H2O = N(4)-(alpha-D-Man-(1->3)-[alpha-D-Man-(1->3)-[alpha-D-Man-(1->6)]-alpha-D-Man-(1->6)]-beta-D-Man-(1->4)-beta-D-GlcNAc-(1->4)-beta-D-GlcNAc)-L-asparaginyl-[protein] (N-glucan mannose isomer 5A1,2) + 4 beta-D-mannose [RHEA:56008]
Member: polyprenal reductase (EC 1.3.1.94). Genes: M436DRAFT_40828 (A0A074WRB2)
  a di-trans,poly-cis-dolichal + NADP(+) = a di-trans,poly-cis-polyprenal + NADPH + H(+) [RHEA:80727]
Other members. Genes: M436DRAFT_56484 (A0A074W8M3), M436DRAFT_54270 (A0A074WEZ1), M436DRAFT_56411 (A0A074WHQ6), M436DRAFT_55668 (A0A074WI44), M436DRAFT_49561 (A0A074WKD1), M436DRAFT_39874 (A0A074WRK8), M436DRAFT_39858 (A0A074WSU7), M436DRAFT_47065 (A0A074WTE2), M436DRAFT_35215 (A0A074WW44), M436DRAFT_37382 (A0A074WZ02), M436DRAFT_38444 (A0A074X549), M436DRAFT_37570 (A0A074X5A1), M436DRAFT_48595 (A0A074XCS5), M436DRAFT_46080 (A0A074XF92)
